MapMan bin: External stimuli response > temperature > cold response > cold-responsive mRNA chaperone (CSD)
Species: Ananas comosus
Database: MapMan bin assignment (PLAZA 5.0)
Identifier: 26.4.3.2
Parent bin: External stimuli response > temperature > cold response

Genes assigned to this bin (3):
- Aco003212
- Aco013130
- LOC109707181 (cold shock domain-containing protein 4-like)
